A KEGG organism pathway
Organism: Rhodoferax lithotrophicus (Prokaryotes > Bacteria > Betaproteobacteria > Rhodoferax)
Genes are placed on KEGG's reference pathway by orthology. The organism may not use every step.
Only part of this genome's gene assignments is listed here.

Reactions:
Glutathione => Cys-Gly + L-Glutamate. Glutathione + H2O <=> Cys-Gly + L-Glutamate (R00494, EC 3.4.19.13). Catalysed by gamma-glutamyltranspeptidase / glutathione hydrolase: MIZ03_0299.
Glutathione + L-Amino acid => (5-L-Glutamyl)-L-amino acid + Cys-Gly. Glutathione + L-Amino acid <=> Cys-Gly + (5-L-Glutamyl)-L-amino acid (R01262, EC 2.3.2.2). Catalysed by gamma-glutamyltranspeptidase / glutathione hydrolase: MIZ03_0299.
R-S-Glutathione => R-S-Cysteinylglycine + L-Glutamate. R-S-Glutathione + H2O <=> R-S-Cysteinylglycine + L-Glutamate (R03916, EC 2.3.2.2). Catalysed by gamma-glutamyltranspeptidase / glutathione hydrolase: MIZ03_0299.

The pathway described above: Glutathione metabolism - Rhodoferax lithotrophicus
KEGG pathway rlh00480
Class: Metabolism > Metabolism of other amino acids
